A KEGG organism pathway
Organism: Ursus americanus (American black bear) (Eukaryotes > Animals > Mammals > Carnivora)
Genes are placed on KEGG's reference pathway by orthology. The organism may not use every step.

[Interactions and regulation (reference wiring, genes placed by orthology)]
* FASLG activates FAS.
* FAS activates FADD and DAXX.
* DAXX activates MAP3K5.
* MAP3K5 activates MAPK10/MAPK9/MAPK8 by phosphorylation.
* MAPK10/MAPK9/MAPK8 inhibits BCL2L1 and BCL2 by phosphorylation.
* MAPK10/MAPK9/MAPK8 activates BID.
* MAPK10/MAPK9/MAPK8 activates BAD, JUN and FOS by phosphorylation.
* BAD inhibits BCL2.
* BCL2 inhibits BAX and BAK1.
* BCL2L1 inhibits BAX and BAK1.
* FOS induces expression of TP53, FAS, FASLG, BCL2L11 and HRK.
* JUN induces expression of TP53, FAS, FASLG, BCL2L11 and HRK.
* FADD activates CASP8 and CASP10.
* CASP10 activates BID.
* CASP8 activates CASP6, CASP3, CASP7 and BID.
* CASP6 inhibits LMNA/LMNB1/LMNB2 and ACTG1/ACTB.
* CASP7 inhibits PARP1 group (PARP1, PARP2, PARP4, PARP3) and ACTG1/ACTB.
* CASP3 inhibits SPTAN1, PARP1 group, DFFA and ACTG1/ACTB.
* CFLAR inhibits CASP8 and CASP10.
* The complex of TRAF2 + ERN1 activates MAP3K5.
* EIF2AK3 phosphorylates EIF2S1.
* EIF2S1 activates ATF4.
* ATF4 induces expression of DDIT3.
* DDIT3 indirectly inhibits BCL2L1 and BCL2.
* Calcium cation activates CAPN1/CAPN2.
* CAPN1/CAPN2 activates LOC123792512.
* LOC123792512 activates CASP3 and CASP7.
* NOL3 represses expression of CASP8.
* 123795665 [GZMB]/123795689 [GZMB] inhibits TUBA8 group (TUBA8, TUBA4A, TUBA1A, TUBA1C, TUBA1B, TUBAL3, 123785735 [TUBA], 123795654 [TUBA], 123803591 [TUBA]), MCL1, LMNA/LMNB1/LMNB2, PARP1 group and DFFA.
* 123795665 [GZMB]/123795689 [GZMB] activates CASP3, CASP7, CASP8 and BID.
* TNF activates TNFRSF1A.
* TNFRSF1A activates the complex of FADD + TRADD and the complex of TRAF2 + RIPK1 + TRADD.
* The complex of FADD + TRADD activates CASP8 and CASP10.
* TRAF2 activates DAB2IP and MAP3K14.
* DAB2IP activates MAP3K5.
* MAP3K14 activates CHUK/IKBKB/IKBKG by phosphorylation.
* CHUK/IKBKB/IKBKG phosphorylates NFKBIA.
* NFKBIA dissociates from NFKB1/RELA.
* NFKB1/RELA induces expression of PTPN13, CFLAR, BIRC2 group (BIRC2, XIAP, BIRC5, 123792498 [BIRC2_3]), GADD45G/GADD45B/GADD45A, TRAF1/TRAF2, BCL2L1 and BCL2A1.
* The complex of CASP2 + PIDD1 activates BID.
* CTSB group (CTSB, CTSC, CTSD, CTSF, CTSH, CTSK, CTSO, CTSS, CTSW, CTSZ, LOC123781427, LOC123781454, LOC123781455) inhibits BCL2L1, BCL2 and BIRC2 group.
* CTSB group activates BID.
* BIRC2 group inhibits CASP9, CASP3 and CASP7.
* CASP9 inhibits PARP1 group.
* CASP9 activates CASP6, CASP3 and CASP7.
* MCL1 inhibits BCL2L11.
* BCL2L11 inhibits BCL2L1 and BCL2.
* BCL2L11 activates BAX.
* DIABLO inhibits BIRC2 group.
* SEPTIN4 inhibits BIRC2 group.
* HTRA2 inhibits BIRC2 group.
* ATM activates TP53 by phosphorylation.
* TP53 induces expression of BAK1, BAX, PIDD1, BID, APAF1, FAS, BBC3 and PMAIP1.
* PMAIP1 inhibits BCL2 and BCL2L1.
* BBC3 inhibits BCL2 and BCL2L1.
* CYCS/123782054 [CYC]/123798082 [CYC] activates CASP9.
* CYCS/123782054 [CYC]/123798082 [CYC] binds APAF1.
* APAF1 activates CASP9.
* NGF activates NTRK1.
* NTRK1 indirectly activates PIK3CD group (PIK3CD, PIK3CA, PIK3CB, PIK3R2, PIK3R3, PIK3R1) and HRAS/KRAS/NRAS.
* HRAS/KRAS/NRAS activates RAF1.
* RAF1 activates MAP2K1/MAP2K2 by phosphorylation.
* MAP2K1/MAP2K2 activates MAPK3/MAPK1 by phosphorylation.
* MAPK3/MAPK1 indirectly induces expression of BCL2.
* PIK3CD group activates Phosphatidylinositol-3,4,5-trisphosphate.
* Phosphatidylinositol-3,4,5-trisphosphate activates PDPK1.
* PDPK1 activates AKT2/AKT3/AKT1 by phosphorylation.
* AKT2/AKT3/AKT1 inhibits BAD by phosphorylation.
* AKT2/AKT3/AKT1 activates CHUK/IKBKB/IKBKG by phosphorylation.
* IL3 activates IL3RA/CSF2RB.
* IL3RA/CSF2RB activates HRAS/KRAS/NRAS.
* IL3RA/CSF2RB indirectly activates PIK3CD group.

[Genes]
* CTSD (123775490): cathepsin D [K01379; EC 3.4.23.5]
* PIDD1 (123775499): p53-induced death domain-containing protein 1 isoform X1 [K10130]
* HRAS (123775506): GTPase HRas isoform X1 [K02833]
* SPTAN1 (123775740): spectrin alpha chain, non-erythrocytic 1 isoform X1 [K06114]
* ENDOG (123775761): endonuclease G, mitochondrial [K01173]
* BAX (123776228): apoptosis regulator BAX isoform X1 [K02159]
* BBC3 (123776262): bcl-2-binding component 3 [K10132]
* GADD45G (123776460): growth arrest and DNA damage-inducible protein GADD45 gamma [K04402]
* SEPTIN4 (123776981): septin-4 isoform X1 [K16943]
* CASP9 (123777792): caspase-9 isoform X1 [K04399; EC 3.4.22.62]
* ACTG1 (123777926): actin, cytoplasmic 2 [K05692]
* BID (123778036): BH3-interacting domain death agonist isoform X1 [K04726]
* TUBA8 (123778141): tubulin alpha-8 chain isoform X1 [K07374]
* CAPN1 (123778287): calpain-1 catalytic subunit [K01367; EC 3.4.22.52]
* RELA (123778302): transcription factor p65 [K04735]
* CTSW (123778412): cathepsin W [K08569; EC 3.4.22.-]
* BAD (123778440): bcl2-associated agonist of cell death [K02158]
* FADD (123778464): FAS-associated death domain protein [K02373]
* CTSF (123778473): cathepsin F [K01373; EC 3.4.22.41]
* PIK3CD (123779078): phosphatidylinositol 4,5-bisphosphate 3-kinase catalytic subunit delta isoform isoform X1 [K00922; EC 2.7.1.153]
* DFFA (123779104): DNA fragmentation factor subunit alpha [K02310]
* TUBA4A (123779439): tubulin alpha-4A chain [K07374]
* DIABLO (123779506): diablo homolog, mitochondrial isoform X1 [K10522]
* PIK3R2 (123779926): phosphatidylinositol 3-kinase regulatory subunit beta [K02649]
* IKBKB (123780295): inhibitor of nuclear factor kappa-B kinase subunit beta isoform X1 [K07209; EC 2.7.11.10]
* HRK (123780446): activator of apoptosis harakiri [K02512]
* APAF1 (123780504): apoptotic protease-activating factor 1 [K02084]
* ATF4 (123780649): cyclic AMP-dependent transcription factor ATF-4 [K04374]
* CSF2RB (123780776): cytokine receptor common subunit beta [K04738]
* LOC123781427 (123781427): procathepsin L [K01365; EC 3.4.22.15]
* LOC123781454 (123781454): procathepsin L-like [K01365; EC 3.4.22.15]
* LOC123781455 (123781455): procathepsin L-like [K01365; EC 3.4.22.15]
* TNFRSF1A (123781572): tumor necrosis factor receptor superfamily member 1A [K03158]
* 123782054: cytochrome c [K08738]
* PRF1 (123782929): LOW QUALITY PROTEIN: perforin-1 [K07818]
* NTRK1 (123783398): high affinity nerve growth factor receptor isoform X1 [K03176; EC 2.7.10.1]
* LMNA (123783406): lamin [K12641]
* PDPK1 (123783746): 3-phosphoinositide-dependent protein kinase 1 [K06276; EC 2.7.11.1]
* PARP2 (123783910): poly [ADP-ribose] polymerase 2 isoform X1 [K10798, K28005; EC 2.4.2.-, 2.4.2.30]
* AKT2 (123784096): RAC-beta serine/threonine-protein kinase isoform X1 [K04456; EC 2.7.11.1]
* CASP3 (123784520): caspase-3 [K02187; EC 3.4.22.56]
* MAPK3 (123784602): mitogen-activated protein kinase 3 [K04371; EC 2.7.11.24]
* 123785735: tubulin alpha-8 chain [K07374]
* HTRA2 (123786085): serine protease HTRA2, mitochondrial [K08669; EC 3.4.21.108]
* TNFSF10 (123786394): tumor necrosis factor ligand superfamily member 10 [K04721]
* PIK3CA (123786407): phosphatidylinositol 4,5-bisphosphate 3-kinase catalytic subunit alpha isoform [K00922; EC 2.7.1.153]
* DDIT3 (123787214): DNA damage-inducible transcript 3 protein [K04452]
* BCL2 (123787450): apoptosis regulator Bcl-2 isoform X1 [K02161]
* PMAIP1 (123787524): phorbol-12-myristate-13-acetate-induced protein 1 [K10131]
* CTSK (123787737): cathepsin K [K01371; EC 3.4.22.38]
* CTSS (123787738): cathepsin S isoform X1 [K01368; EC 3.4.22.27]
* MCL1 (123787744): induced myeloid leukemia cell differentiation protein Mcl-1 [K02539]
* DAB2IP (123788007): disabled homolog 2-interacting protein [K19901]
* TRAF1 (123788020): TNF receptor-associated factor 1 [K03172]
* MAPK10 (123788054): mitogen-activated protein kinase 10 isoform X1 [K04440; EC 2.7.11.24]
* PTPN13 (123788121): tyrosine-protein phosphatase non-receptor type 13 isoform X1 [K02374]
* PIK3CB (123788422): phosphatidylinositol 4,5-bisphosphate 3-kinase catalytic subunit beta isoform isoform X1 [K00922; EC 2.7.1.153]
* CASP2 (123788834): caspase-2 isoform X1 [K02186; EC 3.4.22.55]
* NFKB1 (123788912): nuclear factor NF-kappa-B p105 subunit isoform X1 [K02580]
* CYCS (123789159): cytochrome c [K08738]
* AIFM1 (123789871): apoptosis-inducing factor 1, mitochondrial isoform X1 [K04727; EC 1.-.-.-]
* LMNB1 (123790397): lamin-B1 [K07611]
* MAPK9 (123790496): mitogen-activated protein kinase 9 isoform X1 [K04440; EC 2.7.11.24]
* IL3 (123790541): interleukin 3 [K04736]
* ITPR3 (123790908): inositol 1,4,5-trisphosphate receptor type 3 [K04960]
* BAK1 (123790912): bcl-2 homologous antagonist/killer [K14021]
* DAXX (123790921): LOW QUALITY PROTEIN: death domain-associated protein 6 [K02308]
* TNF (123791076): tumor necrosis factor [K03156]
* AKT3 (123791373): RAC-gamma serine/threonine-protein kinase isoform X1 [K04456; EC 2.7.11.1]
* PARP1 (123791719): poly [ADP-ribose] polymerase 1 [K24070; EC 2.4.2.30]
* IKBKG (123791737): NF-kappa-B essential modulator-like [K07210]
* CAPN2 (123791973): calpain-2 catalytic subunit [K03853; EC 3.4.22.53]
* PARP4 (123791997): protein mono-ADP-ribosyltransferase PARP4 [K10798; EC 2.4.2.-]
* TP53 (123792132): cellular tumor antigen p53 [K04451]
* XIAP (123792333): E3 ubiquitin-protein ligase XIAP isoform X1 [K04725; EC 2.3.2.27]
* CTSC (123792342): dipeptidyl peptidase 1 isoform X1 [K01275; EC 3.4.14.1]
* 123792498: baculoviral IAP repeat-containing protein 2/3 [K16060]
* BIRC2 (123792499): baculoviral IAP repeat-containing protein 2 [K16060]
* LOC123792512 (123792512): caspase 12 [K04741; EC 3.4.22.-]
* ATM (123792533): serine-protein kinase ATM isoform X1 [K04728; EC 2.7.11.1]
* CTSO (123793194): cathepsin O isoform X1 [K01374; EC 3.4.22.42]
* CASP6 (123793366): caspase-6 isoform X1 [K04396; EC 3.4.22.59]
* AKT1 (123793473): RAC-alpha serine/threonine-protein kinase isoform X1 [K04456; EC 2.7.11.1]
* CTSB (123793572): cathepsin B isoform X1 [K01363; EC 3.4.22.1]
* PIK3R3 (123793748): phosphatidylinositol 3-kinase regulatory subunit gamma isoform X1 [K02649]
* NFKBIA (123793902): NF-kappa-B inhibitor alpha [K04734]
* GADD45B (123793985): growth arrest and DNA damage-inducible protein GADD45 beta [K04402]
* LMNB2 (123793987): lamin-B2 [K07611]
* TUBA1A (123794780): tubulin alpha-1A chain [K07374]
* TUBA1C (123794781): tubulin alpha-1C chain [K07374]
* TUBA1B (123794782): tubulin alpha-1B chain [K07374]
* NGF (123794928): beta-nerve growth factor [K02582]
* NRAS (123795037): GTPase NRas [K07828]
* GADD45A (123795328): growth arrest and DNA damage-inducible protein GADD45 alpha [K04402]
* JUN (123795376): transcription factor AP-1 [K04448]
* FAS (123795545): tumor necrosis factor receptor superfamily member 6 [K04390]
* MAPK1 (123795639): mitogen-activated protein kinase 1 [K04371; EC 2.7.11.24]
* 123795654: tubulin alpha-3 chain [K07374]
* 123795665: granzyme B-like [K01353; EC 3.4.21.79]
* 123795689: LOW QUALITY PROTEIN: mast cell protease 1A-like [K01353; EC 3.4.21.79]
* CHUK (123795860): LOW QUALITY PROTEIN: inhibitor of nuclear factor kappa-B kinase subunit alpha [K04467; EC 2.7.11.10]
* CASP7 (123795973): caspase-7 [K04397; EC 3.4.22.60]
* DFFB (123796147): DNA fragmentation factor subunit beta isoform X1 [K02311; EC 3.-.-.-]
* TRAF2 (123796334): TNF receptor-associated factor 2 isoform X1 [K03173; EC 2.3.2.27]
* MAP2K2 (123796818): dual specificity mitogen-activated protein kinase kinase 2 [K04369; EC 2.7.12.2]
* CTSH (123796880): pro-cathepsin H isoform X1 [K01366; EC 3.4.22.16]
* 123798082: cytochrome c [K08738]
* CFLAR (123798196): CASP8 and FADD-like apoptosis regulator isoform X1 [K04724]
* CASP10 (123798198): caspase-10 isoform X1 [K04400; EC 3.4.22.63]
* CASP8 (123798200): caspase-8 isoform X1 [K04398; EC 3.4.22.61]
* BCL2L1 (123798690): bcl-2-like protein 1 [K04570]
* PARP3 (123798714): protein mono-ADP-ribosyltransferase PARP3 isoform X1 [K10798; EC 2.4.2.-]
* FOS (123798968): proto-oncogene c-Fos [K04379]
* ITPR1 (123799165): inositol 1,4,5-trisphosphate receptor type 1 isoform X1 [K04958]
* EIF2AK3 (123799721): eukaryotic translation initiation factor 2-alpha kinase 3 [K08860; EC 2.7.11.1]
* BCL2L11 (123799764): bcl-2-like protein 11 isoform X1 [K16341]
* PIK3R1 (123800228): phosphatidylinositol 3-kinase regulatory subunit alpha isoform X1 [K02649]
* MAPK8 (123800287): mitogen-activated protein kinase 8 isoform X1 [K04440; EC 2.7.11.24]
* EIF2S1 (123800625): eukaryotic translation initiation factor 2 subunit 1 [K03237]
* MAP2K1 (123800861): dual specificity mitogen-activated protein kinase kinase 1 isoform X1 [K04368; EC 2.7.12.2]
* RIPK1 (123801512): receptor-interacting serine/threonine-protein kinase 1 [K02861; EC 2.7.11.1]
* ITPR2 (123801684): inositol 1,4,5-trisphosphate receptor type 2 [K04959]
* KRAS (123801699): GTPase KRas isoform X1 [K07827]
* RAF1 (123802053): RAF proto-oncogene serine/threonine-protein kinase isoform X1 [K04366; EC 2.7.11.1]
* TUBAL3 (123802293): tubulin alpha chain-like 3 [K07374]
* BCL2A1 (123802457): bcl-2-related protein A1 [K02162]
* ACTB (123802532): actin, cytoplasmic 1 [K05692]
* IL3RA (123802767): interleukin-3 receptor subunit alpha [K04737]
* ERN1 (123802936): serine/threonine-protein kinase/endoribonuclease IRE1 [K08852; EC 2.7.11.1, 3.1.26.-]
* MAP3K14 (123802960): mitogen-activated protein kinase kinase kinase 14 [K04466; EC 2.7.11.25]
* BIRC5 (123803023): baculoviral IAP repeat-containing protein 5 isoform X1 [K08731]
* FASLG (123803052): tumor necrosis factor ligand superfamily member 6 [K04389]
* CTSZ (123803292): cathepsin Z [K08568; EC 3.4.18.1]
* MAP3K5 (123803353): mitogen-activated protein kinase kinase kinase 5 isoform X1 [K04426; EC 2.7.11.25]
* TRADD (123803514): tumor necrosis factor receptor type 1-associated DEATH domain protein isoform X1 [K03171]
* NOL3 (123803515): nucleolar protein 3 [K28177]
* 123803591: tubulin alpha-3 chain [K07374]

[Compounds on the reference map, across all species]
Hydrogen peroxide; Calcium cation; Sphingosine; Phosphatidylinositol-3,4,5-trisphosphate

The pathway described above: Apoptosis - Ursus americanus (American black bear)
KEGG pathway uar04210
Class: Cellular Processes > Cell growth and death

Apoptosis is a genetically programmed process for the elimination of damaged or redundant cells by activation of caspases (aspartate-specific cysteine proteases). The onset of apoptosis is controlled by numerous interrelating processes. The 'extrinsic' pathway involves stimulation of members of the tumor necrosis factor (TNF) receptor subfamily, such as TNFRI, CD95/Fas or TRAILR (death receptors), located at the cell surface, by their specific ligands, such as TNF-alpha, FasL or TRAIL, respectively. The 'intrinsic' pathway is activated mainly by non-receptor stimuli, such as DNA damage, ER stress, metabolic stress, UV radiation or growth-factor deprivation. The central event in the 'intrinsic' pathway is the mitochondrial outer membrane permeabilization (MOMP), which leads to the release of cytochrome c. These two pathways converge at the level of effector caspases, such as caspase-3 and caspase-7. The third major pathway is initiated by the constituents of cytotoxic granules (e.g. Perforin and Granzyme B) that are released by CTLs (cytotoxic T-cells) and NK (natural killer) cells. Granzyme B, similarly to the caspases, cleaves its substrates after aspartic acid residues, suggesting that this protease has the ability to activate members of the caspase family directly. It is the balance between the pro-apoptotic and anti-apoptotic signals that eventually determines whether cells will undergo apoptosis, survive or proliferate. TNF family of ligands activates anti-apoptotic or cell-survival signals as well as apoptotic signals. NGF and Interleukin-3 promotes the survival, proliferation and differentiation of neurons or hematopoietic cells, respectively. Withdrawal of these growth factors leads to cell death, as described above.

[Related pathways]
* MAPK signaling pathway; Calcium signaling pathway; NF-kappa B signaling pathway; p53 signaling pathway; Protein processing in endoplasmic reticulum; PI3K-Akt signaling pathway; Natural killer cell mediated cytotoxicity; TNF signaling pathway
